MapMan bin: Vesicle trafficking > exocytic trafficking > Exocyst complex > component SEC3
Species: Erigeron canadensis
Database: MapMan bin assignment (PLAZA 5.0)
Identifier: 22.5.1.2
Parent bin: Vesicle trafficking > exocytic trafficking > Exocyst complex

Genes assigned to this bin (2):
- ECA232G2779
- ECA247G0467
